UMP biosynthesis via salvage pathway in Rhizobium rosettiformans

Class: Pyrimidine metabolism. Proteins placed by automatic annotation (unreviewed entries).

Sub-pathway: UMP from uracil
Step 1 of 1: uracil phosphoribosyltransferase (EC 2.4.2.9). Genes: upp (HNR26_002066, A0A7W8MD83)
  UMP + diphosphate = 5-phospho-alpha-D-ribose 1-diphosphate + uracil [RHEA:13017]
